# CLEC14A
Organism: Gallus gallus

Ligands in cell-cell communication lists:
- MMRN2: listed by ConnectomeDB2025; inferred from the human pair; PMID 28671670